AGORA2 Intestinibacter bartlettii ERR1022395: Vitamin B12 metabolism
Organism: Intestinibacter bartlettii ERR1022395
24 reactions and 12 genes.
Reactions are grouped by the subsystem they have in other AGORA2 strains.

1. adenosylcobyric acid synthase (glutamine-hydrolysing) (ADCYRS), EC 6.3.5.10
   Adenosyl cobyrinate diamide + 4 ATP + 4 L-glutamine + 4 H2O -> adenosyl-cobyric acid + 4 ADP + 4 L-glutamate + 4 H+ + 4 phosphate  (cytoplasm)
   Genes: ERR1022395.contigs.RAST.CDS.141

2. adenosylcobinamide-phosphate synthase (ADCPS1), EC 6.3.1.10
   adenosyl-cobyric acid + 1-Aminopropan-2-ol + ATP -> Adenosyl cobinamide + ADP + H+ + phosphate  (cytoplasm)
   Genes: ERR1022395.contigs.RAST.CDS.143

3. Adenosyl cobinamide kinase (ADOCBIK), EC 2.7.1.156
   Adenosyl cobinamide + ATP -> Adenosyl cobinamide phosphate + ADP + H+  (cytoplasm)
   Genes: ERR1022395.contigs.RAST.CDS.138

4. Adenosyl cobinamide phosphate guanyltransferase (ACBIPGT), EC 2.7.1.156
   Adenosyl cobinamide phosphate + GTP + H+ -> Adenosine-GDP-cobinamide + Diphosphate  (cytoplasm)
   Genes: ERR1022395.contigs.RAST.CDS.138

5. Adenosylcobalamin 5-phosphate synthase (ADOCBLS), EC 3.1.3.73
   Adenosine-GDP-cobinamide + N1-(alpha-D-ribosyl)-5,6-dimethylbenzimidazole -> Adenosylcobalamin + GMP + H+  (cytoplasm)
   Genes: ERR1022395.contigs.RAST.CDS.139

6. Adenosyl cobinamide kinase (GTP) (ADOCBIK2), EC 2.7.1.156
   Adenosyl cobinamide + GTP -> Adenosyl cobinamide phosphate + GDP + H+  (cytoplasm)
   Genes: ERR1022395.contigs.RAST.CDS.138

7. Cobinamide adenyltransferase (CBIAT), EC 2.5.1.17
   ATP + Cobinamide + H+ <-> Adenosyl cobinamide + triphosphate(5-)  (cytoplasm)

8. adenosylcobinamide-phosphate synthase (ADCPS2), EC 6.3.1.10
   adenosyl-cobyric acid + D-1-Aminopropan-2-ol O-phosphate + ATP -> Adenosyl cobinamide phosphate + ADP + H+ + phosphate  (cytoplasm)
   Genes: ERR1022395.contigs.RAST.CDS.143

9. precorrin-8X methylmutase (CPC8MM), EC 5.4.1.2
   cobalt-precorrin 8 <-> Cobyrinate  (cytoplasm)
   Genes: ERR1022395.contigs.RAST.CDS.146

10. Oxygen Independent coproporphyrinogen-III oxidase (CPPPGO2), EC 1.3.99.22
   2 S-Adenosyl-L-methionine + Coproporphyrinogen III -> 2 CO2 + 2 5-Deoxyadenosine + 2 L-methionine + Protoporphyrinogen IX  (cytoplasm)

11. precorrin-3B C17-methyltransferase (PC17M), EC 2.1.1.131
   S-Adenosyl-L-methionine + Precorrin 3B -> S-Adenosyl-L-homocysteine + 3 H+ + Precorrin 4  (cytoplasm)
   Genes: ERR1022395.contigs.RAST.CDS.152

12. S adenosyl L methionine precorrin 1 C methyltransferase (P1CM)
   S-Adenosyl-L-methionine + Precorrin 1 <-> S-Adenosyl-L-homocysteine + dihydrosirohydrochlorin  (cytoplasm)
   Genes: ERR1022395.contigs.RAST.CDS.157

13. S adenosyl L methionine uroporphyrinogen III C methyltransferase (UPP3MT3)
   S-Adenosyl-L-methionine + Uroporphyrinogen III <-> S-Adenosyl-L-homocysteine + H+ + Precorrin 1  (cytoplasm)
   Genes: ERR1022395.contigs.RAST.CDS.157

14. precorrin-2 C20-methyltransferase (PC20M), EC 2.1.1.130
   S-Adenosyl-L-methionine + dihydrosirohydrochlorin -> S-Adenosyl-L-homocysteine + H+ + Precorrin 3 A  (cytoplasm)
   Genes: ERR1022395.contigs.RAST.CDS.155

15. sirohydrochlorin dehydrogenase (NAD) (SHCHD2), EC 1.3.1.76, 2.1.1.107
   dihydrosirohydrochlorin + NAD+ -> H+ + NADH + sirohydrochlorin  (cytoplasm)

16. sirohydrochlorin cobaltochelatase, irreversible (SHCHCC2), EC 4.99.1.3
   Co2+ + sirohydrochlorin -> cobalt-precorrin 2 + H+  (cytoplasm)
   Genes: ERR1022395.contigs.RAST.CDS.154

17. precorrin-2 C20-methyltransferase (CPC2MT), EC 2.1.1.130
   S-Adenosyl-L-methionine + cobalt-precorrin 2 -> S-Adenosyl-L-homocysteine + cobalt-precorrin 3 + H+  (cytoplasm)
   Genes: ERR1022395.contigs.RAST.CDS.155

18. precorrin-3B C17-methyltransferase (CPC3MT), EC 2.1.1.131
   S-Adenosyl-L-methionine + cobalt-precorrin 3 -> S-Adenosyl-L-homocysteine + cobalt-precorrin 4  (cytoplasm)
   Genes: ERR1022395.contigs.RAST.CDS.152

19. precorrin-4 C11-methyltransferase (CPC4MT), EC 2.1.1.133
   S-Adenosyl-L-methionine + cobalt-precorrin 4 -> S-Adenosyl-L-homocysteine + cobalt-precorrin 5 + H+  (cytoplasm)
   Genes: ERR1022395.contigs.RAST.CDS.150

20. sirohydrochlorin ferrochelatase (SHCHF), EC 2.1.1.107, 1.3.1.76, 4.99.1.4
   Fe2+ + sirohydrochlorin -> 3 H+ + Siroheme  (cytoplasm)
   Genes: ERR1022395.contigs.RAST.CDS.154

21. precorrin-4 C11-methyltransferase (PC11M), EC 2.1.1.133
   S-Adenosyl-L-methionine + Precorrin 4 -> S-Adenosyl-L-homocysteine + H+ + Precorrin 5  (cytoplasm)
   Genes: ERR1022395.contigs.RAST.CDS.150

22. precorrin-8X methylmutase (PC8XM), EC 5.4.1.2
   H+ + Precorrin 8 -> Hydrogenobyrinate  (cytoplasm)
   Genes: ERR1022395.contigs.RAST.CDS.146

23. alpha-ribazole 5-phosphate phosphatase (RZ5PP), EC 3.1.3.-
   N1-(5-Phospho-alpha-D-ribosyl)-5,6-dimethylbenzimidazole + H2O -> phosphate + N1-(alpha-D-ribosyl)-5,6-dimethylbenzimidazole  (cytoplasm)
   Genes: ERR1022395.contigs.RAST.CDS.140

24. threonine-phosphate decarboxylase (THRPD), EC 4.1.1.81
   H+ + L-Threonine O-3-phosphate -> D-1-Aminopropan-2-ol O-phosphate + CO2  (cytoplasm)
   Genes: ERR1022395.contigs.RAST.CDS.144

Genes: ERR1022395.contigs.RAST.CDS.138, ERR1022395.contigs.RAST.CDS.143, ERR1022395.contigs.RAST.CDS.141, ERR1022395.contigs.RAST.CDS.139, ERR1022395.contigs.RAST.CDS.155, ERR1022395.contigs.RAST.CDS.152, ERR1022395.contigs.RAST.CDS.150, ERR1022395.contigs.RAST.CDS.146, ERR1022395.contigs.RAST.CDS.157, ERR1022395.contigs.RAST.CDS.140, ERR1022395.contigs.RAST.CDS.154, ERR1022395.contigs.RAST.CDS.144